Organism: Agrobacterium oryzihabitans. Proteins placed by automatic annotation (unreviewed entries).

Other members. Genes: G3A56_03135 (A0A7L5BE57), acpP (G3A56_05350, A0A7L5BF01), acpP (G3A56_17250, A0A7L5BLE5)

Pathway: KDO(2)-lipid A biosynthesis (glycolipid biosynthesis) in Agrobacterium oryzihabitans.
